A KEGG organism pathway
Organism: Rippkaea orientalis PCC 8801 (Prokaryotes > Bacteria > Cyanobacteriota > Rippkaea)
Derived from the reference map by orthology, which does not show that the pathway is active here.

Reaction sequence 1
1. L-Aspartate => 4-Phospho-L-aspartate. ATP + L-Aspartate <=> ADP + 4-Phospho-L-aspartate (R00480, EC 2.7.2.4). Catalysed by aspartate kinase: PCC8801_1145.
2. 4-Phospho-L-aspartate => L-Aspartate 4-semialdehyde. L-Aspartate 4-semialdehyde + Orthophosphate + NADP+ <=> 4-Phospho-L-aspartate + NADPH + H+ (R02291, EC 1.2.1.11). Catalysed by aspartate-semialdehyde dehydrogenase: PCC8801_2926.
3. L-Aspartate 4-semialdehyde => (2S,4S)-4-Hydroxy-2,3,4,5-tetrahydrodipicolinate. L-Aspartate 4-semialdehyde + Pyruvate <=> (2S,4S)-4-Hydroxy-2,3,4,5-tetrahydrodipicolinate + H2O (R10147, EC 4.3.3.7). Catalysed by 4-hydroxy-tetrahydrodipicolinate synthase: PCC8801_2927.
4. (2S,4S)-4-Hydroxy-2,3,4,5-tetrahydrodipicolinate => 2,3,4,5-Tetrahydrodipicolinate. 2,3,4,5-Tetrahydrodipicolinate + NAD+ + H2O <=> (2S,4S)-4-Hydroxy-2,3,4,5-tetrahydrodipicolinate + NADH + H+ (R04198, EC 1.17.1.8). Catalysed by 4-hydroxy-tetrahydrodipicolinate reductase: PCC8801_1680. Alternatively: 2,3,4,5-Tetrahydrodipicolinate + NADP+ + H2O <=> (2S,4S)-4-Hydroxy-2,3,4,5-tetrahydrodipicolinate + NADPH + H+ (R04199, EC 1.17.1.8). Catalysed by 4-hydroxy-tetrahydrodipicolinate reductase: PCC8801_1680.
5. 2,3,4,5-Tetrahydrodipicolinate <=> LL-2,6-Diaminoheptanedioate. LL-2,6-Diaminoheptanedioate + 2-Oxoglutarate <=> 2,3,4,5-Tetrahydrodipicolinate + L-Glutamate + H2O (R07613, EC 2.6.1.83). Catalysed by LL-diaminopimelate aminotransferase: PCC8801_0494, PCC8801_2238.
6. LL-2,6-Diaminoheptanedioate <=> meso-2,6-Diaminoheptanedioate (R02735, EC 5.1.1.7). Catalysed by diaminopimelate epimerase: PCC8801_2326.
7. meso-2,6-Diaminoheptanedioate => L-Lysine. meso-2,6-Diaminoheptanedioate <=> L-Lysine + CO2 (R00451, EC 4.1.1.20). Catalysed by diaminopimelate decarboxylase: PCC8801_0126.

Further reactions
- N-Succinyl-2-L-amino-6-oxoheptanedioate <=> N-Succinyl-LL-2,6-diaminoheptanedioate. N-Succinyl-LL-2,6-diaminoheptanedioate + 2-Oxoglutarate <=> N-Succinyl-2-L-amino-6-oxoheptanedioate + L-Glutamate (R04475, EC 2.6.1.17). Catalysed by acetylornithine/N-succinyldiaminopimelate aminotransferase: PCC8801_1986.
- meso-2,6-Diaminoheptanedioate => UDP-N-acetylmuramoyl-L-alanyl-gamma-D-glutamyl-meso-2,6-diaminopimelate. ATP + UDP-N-acetylmuramoyl-L-alanyl-D-glutamate + meso-2,6-Diaminoheptanedioate <=> ADP + Orthophosphate + UDP-N-acetylmuramoyl-L-alanyl-gamma-D-glutamyl-meso-2,6-diaminopimelate (R02788, EC 6.3.2.13). Catalysed by UDP-N-acetylmuramoyl-L-alanyl-D-glutamate--2,6-diaminopimelate ligase: PCC8801_0277.
- UDP-N-acetylmuramoyl-L-alanyl-gamma-D-glutamyl-meso-2,6-diaminopimelate => UDP-N-acetylmuramoyl-L-alanyl-D-glutamyl-6-carboxy-L-lysyl-D-alanyl-D-alanine. ATP + UDP-N-acetylmuramoyl-L-alanyl-gamma-D-glutamyl-meso-2,6-diaminopimelate + D-Alanyl-D-alanine <=> ADP + Orthophosphate + UDP-N-acetylmuramoyl-L-alanyl-D-glutamyl-6-carboxy-L-lysyl-D-alanyl-D-alanine (R04617, EC 6.3.2.10). Catalysed by UDP-N-acetylmuramoyl-tripeptide--D-alanyl-D-alanine ligase: PCC8801_2372.
- L-Homoserine <=> L-Aspartate 4-semialdehyde. L-Homoserine + NAD+ <=> L-Aspartate 4-semialdehyde + NADH + H+ (R01773, EC 1.1.1.3). Catalysed by homoserine dehydrogenase: PCC8801_0799.
- L-Homoserine <=> L-Aspartate 4-semialdehyde. L-Homoserine + NADP+ <=> L-Aspartate 4-semialdehyde + NADPH + H+ (R01775, EC 1.1.1.3). Catalysed by homoserine dehydrogenase: PCC8801_0799.

Name of this pathway: Lysine biosynthesis - Rippkaea orientalis PCC 8801
KEGG pathway cyp00300
Class: Metabolism > Amino acid metabolism

Modules complete in this genome
- Lysine biosynthesis, DAP aminotransferase pathway, aspartate => lysine (M00527)
